AGORA2 Streptomyces massiliensis AP10: Glycolysis/gluconeogenesis
Organism: Streptomyces massiliensis AP10
27 reactions and 41 genes.

- Ethanol + NAD+ ⇌ Acetaldehyde + H+ + NADH in the cytosol. alcohol dehydrogenase (ethanol) (EC 1.1.1.1, 1.1.1.71), encoded by Streptomyces_massiliensis_AP10.RAST.CDS.2164 or Streptomyces_massiliensis_AP10.RAST.CDS.3648 or Streptomyces_massiliensis_AP10.RAST.CDS.1761 or Streptomyces_massiliensis_AP10.RAST.CDS.457 or Streptomyces_massiliensis_AP10.RAST.CDS.5199. Rhea 25293; KEGG R00754; MetaNetX MNXR95725.
- Acetaldehyde + H2O + NAD+ → Acetate + 2 H+ + NADH in the cytosol. Aldehyde Dehydrogenase (Acetaldehyde, NAD) (EC 1.2.1.3, 1.2.1.5), encoded by Streptomyces_massiliensis_AP10.RAST.CDS.6494 or Streptomyces_massiliensis_AP10.RAST.CDS.3445 or Streptomyces_massiliensis_AP10.RAST.CDS.3102 or Streptomyces_massiliensis_AP10.RAST.CDS.1870 or Streptomyces_massiliensis_AP10.RAST.CDS.6495. Rhea 25297; KEGG R00710; MetaNetX MNXR95749.
- Acetate + ATP + CoA → Acetyl-CoA + AMP + Diphosphate in the cytosol. Acetyl Coenzyme A Synthetase (EC 6.2.1.1), encoded by Streptomyces_massiliensis_AP10.RAST.CDS.6080 or Streptomyces_massiliensis_AP10.RAST.CDS.1237 or Streptomyces_massiliensis_AP10.RAST.CDS.997. Rhea 23179; KEGG R00235; MetaNetX MNXR95413.
- D-Glycerate 2-phosphate ⇌ H2O + Phosphoenolpyruvate in the cytosol. Enolase (EC 4.2.1.11), encoded by Streptomyces_massiliensis_AP10.RAST.CDS.6171. Rhea 10167; KEGG R00658; MetaNetX MNXR97932.
- ADP + H+ + Phosphoenolpyruvate → ATP + Pyruvate in the cytosol. Pyruvate Kinase (EC 2.7.1.40), encoded by Streptomyces_massiliensis_AP10.RAST.CDS.5436 or Streptomyces_massiliensis_AP10.RAST.CDS.3144. Rhea 18160; KEGG R00200; MetaNetX MNXR103371.
- L-lactate + NAD+ ⇌ H+ + NADH + Pyruvate in the cytosol. L-Lactate Dehydrogenase (EC 1.1.1.27), encoded by Streptomyces_massiliensis_AP10.RAST.CDS.266. Rhea 23447; KEGG R00703; MetaNetX MNXR101040.
- ATP + phosphate + Pyruvate → AMP + H+ + Phosphoenolpyruvate + Diphosphate in the cytosol. Pyruvate,phosphate dikinase. (EC 2.7.9.1), encoded by Streptomyces_massiliensis_AP10.RAST.CDS.4736 or Streptomyces_massiliensis_AP10.RAST.CDS.4735. MetaNetX MNXR4389.
- ATP + H2O + Pyruvate → AMP + 2 H+ + Phosphoenolpyruvate + phosphate in the cytosol. phosphoenolpyruvate synthase (EC 2.7.9.2), encoded by Streptomyces_massiliensis_AP10.RAST.CDS.4587 or Streptomyces_massiliensis_AP10.RAST.CDS.3988 or Streptomyces_massiliensis_AP10.RAST.CDS.1376 or Streptomyces_massiliensis_AP10.RAST.CDS.4584. MetaNetX MNXR4414.
- beta D-glucose ⇌ D-glucose in the cytosol. aldose 1-epimerase (glucose), reversible (EC 5.1.3.3), encoded by Streptomyces_massiliensis_AP10.RAST.CDS.2843 or Streptomyces_massiliensis_AP10.RAST.CDS.384. MetaNetX MNXR93728.
- ATP + D-glucose → ADP + D-Glucose 6-phosphate + H+ in the cytosol. Hexokinase (D-Glucose:ATP) (EC 2.7.1.1, 2.7.1.2), encoded by Streptomyces_massiliensis_AP10.RAST.CDS.5082. Rhea 17828; KEGG R00299; MetaNetX MNXR100612.
- D-Glucose 6-phosphate ⇌ beta-D-glucose 6-phosphate in the cytosol. alpha-D-Glucose 6-phosphate ketol-isomerase (EC 5.3.1.9), encoded by Streptomyces_massiliensis_AP10.RAST.CDS.3199. MetaNetX MNXR69084.
- beta-D-glucose 6-phosphate ⇌ D-Fructose 6-phosphate in the cytosol. beta-D-Glucose 6-phosphate ketol-isomerase (EC 5.3.1.9), encoded by Streptomyces_massiliensis_AP10.RAST.CDS.3199. MetaNetX MNXR82946.
- ATP + D-Fructose 6-phosphate → ADP + D-Fructose 1,6-bisphosphate + H+ in the cytosol. Phosphofructokinase (EC 2.7.1.11), encoded by Streptomyces_massiliensis_AP10.RAST.CDS.5433. MetaNetX MNXR102507.
- D-Fructose 1,6-bisphosphate ⇌ Dihydroxyacetone phosphate + Glyceraldehyde 3-phosphate in the cytosol. Fructose-Bisphosphate Aldolase (EC 4.1.2.13), encoded by Streptomyces_massiliensis_AP10.RAST.CDS.154. Rhea 14732; KEGG R01068; MetaNetX MNXR99459.
- Dihydroxyacetone phosphate ⇌ Glyceraldehyde 3-phosphate in the cytosol. Triose-Phosphate Isomerase (EC 5.3.1.1), encoded by Streptomyces_massiliensis_AP10.RAST.CDS.3196. KEGG R01015; MetaNetX MNXR104918.
- Glyceraldehyde 3-phosphate + NAD+ + phosphate ⇌ 3-Phospho-D-glyceroyl phosphate + H+ + NADH in the cytosol. Glyceraldehyde-3-Phosphate Dehydrogenase (EC 1.2.1.12, 1.2.1.59), encoded by Streptomyces_massiliensis_AP10.RAST.CDS.3194 or Streptomyces_massiliensis_AP10.RAST.CDS.400. Rhea 10303; KEGG R01061; MetaNetX MNXR100040.
- 3-Phospho-D-glyceroyl phosphate + H2O → 3-Phospho-D-glycerate + H+ + phosphate in the cytosol. Acylphosphatase (EC 3.6.1.7), encoded by Streptomyces_massiliensis_AP10.RAST.CDS.513. KEGG R01515; MetaNetX MNXR95410.
- 3-Phospho-D-glycerate + ATP ⇌ 3-Phospho-D-glyceroyl phosphate + ADP in the cytosol. Phosphoglycerate Kinase (EC 2.7.2.3), encoded by Streptomyces_massiliensis_AP10.RAST.CDS.3195. Rhea 14804; KEGG R01512; MetaNetX MNXR102538.
- D-Glycerate 2-phosphate ⇌ 3-Phospho-D-glycerate in the cytosol. Phosphoglycerate Mutase (EC 5.4.2.1, 5.4.2.11, 5.4.2.12), encoded by Streptomyces_massiliensis_AP10.RAST.CDS.5648. Rhea 15904; KEGG R01518; MetaNetX MNXR102547.
- D-Fructose 1,6-bisphosphate + H2O → D-Fructose 6-phosphate + phosphate in the cytosol. Fructose-Bisphosphatase (EC 3.1.3.11), encoded by Streptomyces_massiliensis_AP10.RAST.CDS.1627. MetaNetX MNXR99465.
- D-Glucose 6-phosphate ⇌ D-Fructose 6-phosphate in the cytosol. Glucose-6-Phosphate Isomerase (EC 5.3.1.9), encoded by Streptomyces_massiliensis_AP10.RAST.CDS.3199. MetaNetX MNXR102535.
- beta D-Glucose 1-phosphate ⇌ beta-D-glucose 6-phosphate in the cytosol. phosphoglucomutase (EC 5.4.2.2), encoded by Streptomyces_massiliensis_AP10.RAST.CDS.4765. MetaNetX MNXR6562.
- ATP + beta D-glucose → ADP + beta-D-glucose 6-phosphate + H+ in the cytosol. ATPD-glucose 6-phosphotransferase (EC 2.7.1.1), encoded by Streptomyces_massiliensis_AP10.RAST.CDS.5082. MetaNetX MNXR5673.
- dihydrolipoamide + NAD+ → H+ + lipoamide + NADH in the cytosol. pyruvate dehydrogenase (dihydrolipoamide dehydrogenase) (EC 1.8.1.4), encoded by Streptomyces_massiliensis_AP10.RAST.CDS.6473 or (Streptomyces_massiliensis_AP10.RAST.CDS.3076 or Streptomyces_massiliensis_AP10.RAST.CDS.6510). MetaNetX MNXR55548.
- GTP + Oxaloacetate → CO2 + GDP + Phosphoenolpyruvate in the cytosol. Phosphoenolpyruvate Carboxykinase (GTP) (EC 4.1.1.32), encoded by Streptomyces_massiliensis_AP10.RAST.CDS.1585. MetaNetX MNXR69652.
- ATP + D-Tagatose 6-phosphate → ADP + H+ + D-Tagatose 1,6-biphosphate in the cytosol. Phosphofructokinase (EC 2.7.1.11), encoded by Streptomyces_massiliensis_AP10.RAST.CDS.5433. MetaNetX MNXR4173.
- D-Glyceraldehyde + H2O + NAD+ ⇌ D-glycerate + 2 H+ + NADH in the cytosol. D-Glyceraldehyde:NAD+ Oxidoreductase Ec:1.2.1.3, encoded by Streptomyces_massiliensis_AP10.RAST.CDS.6494 or Streptomyces_massiliensis_AP10.RAST.CDS.3445 or Streptomyces_massiliensis_AP10.RAST.CDS.3102 or Streptomyces_massiliensis_AP10.RAST.CDS.1870 or Streptomyces_massiliensis_AP10.RAST.CDS.6495. MetaNetX MNXR2740.

Genes: Streptomyces_massiliensis_AP10.RAST.CDS.6080, Streptomyces_massiliensis_AP10.RAST.CDS.1237, Streptomyces_massiliensis_AP10.RAST.CDS.997, Streptomyces_massiliensis_AP10.RAST.CDS.513, Streptomyces_massiliensis_AP10.RAST.CDS.2164, Streptomyces_massiliensis_AP10.RAST.CDS.3648, Streptomyces_massiliensis_AP10.RAST.CDS.1761, Streptomyces_massiliensis_AP10.RAST.CDS.457, Streptomyces_massiliensis_AP10.RAST.CDS.5199, Streptomyces_massiliensis_AP10.RAST.CDS.6494, Streptomyces_massiliensis_AP10.RAST.CDS.3445, Streptomyces_massiliensis_AP10.RAST.CDS.3102, Streptomyces_massiliensis_AP10.RAST.CDS.1870, Streptomyces_massiliensis_AP10.RAST.CDS.6495, Streptomyces_massiliensis_AP10.RAST.CDS.6171, Streptomyces_massiliensis_AP10.RAST.CDS.154, Streptomyces_massiliensis_AP10.RAST.CDS.1627, Streptomyces_massiliensis_AP10.RAST.CDS.3199, Streptomyces_massiliensis_AP10.RAST.CDS.2843, Streptomyces_massiliensis_AP10.RAST.CDS.384, Streptomyces_massiliensis_AP10.RAST.CDS.3194, Streptomyces_massiliensis_AP10.RAST.CDS.400, Streptomyces_massiliensis_AP10.RAST.CDS.5082, Streptomyces_massiliensis_AP10.RAST.CDS.266, Streptomyces_massiliensis_AP10.RAST.CDS.6473, Streptomyces_massiliensis_AP10.RAST.CDS.3076, Streptomyces_massiliensis_AP10.RAST.CDS.6510, Streptomyces_massiliensis_AP10.RAST.CDS.1585, Streptomyces_massiliensis_AP10.RAST.CDS.5433, Streptomyces_massiliensis_AP10.RAST.CDS.3195, Streptomyces_massiliensis_AP10.RAST.CDS.5648, Streptomyces_massiliensis_AP10.RAST.CDS.4765, Streptomyces_massiliensis_AP10.RAST.CDS.4736, Streptomyces_massiliensis_AP10.RAST.CDS.4735, Streptomyces_massiliensis_AP10.RAST.CDS.4587, Streptomyces_massiliensis_AP10.RAST.CDS.3988, Streptomyces_massiliensis_AP10.RAST.CDS.1376, Streptomyces_massiliensis_AP10.RAST.CDS.4584, Streptomyces_massiliensis_AP10.RAST.CDS.5436, Streptomyces_massiliensis_AP10.RAST.CDS.3144, Streptomyces_massiliensis_AP10.RAST.CDS.3196